Spermidine biosynthesis in Glycomyces paridis

Class: Amine and polyamine biosynthesis. Proteins placed by automatic annotation (unreviewed entries).

Sub-pathway: spermidine from putrescine
Step 1 of 1: spermidine synthase (EC 2.5.1.16). Genes: speE (E9998_12315, A0A4S8PFF5)
  S-adenosyl 3-(methylsulfanyl)propylamine + putrescine = S-methyl-5'-thioadenosine + spermidine + H(+) [RHEA:12721]
